Organism: Motacilla alba. Proteins placed by automatic annotation (unreviewed entries).

Sub-pathway: 5-aminolevulinate from glycine
Step 1 of 1: 5-aminolevulinate synthase (EC 2.3.1.37). Genes: Alas1 (MOTALB_R11841, A0A7K5BMS8)
  succinyl-CoA + glycine + H(+) = 5-aminolevulinate + CO2 + CoA [RHEA:12921]

Sub-pathway: coproporphyrinogen-III from 5-aminolevulinate
Step 1 of 4: porphobilinogen synthase (EC 4.2.1.24). Genes: Alad (MOTALB_R09851, A0A7K5CBR0)
  2 5-aminolevulinate = porphobilinogen + 2 H2O + H(+) [RHEA:24064]
Step 2 of 4: hydroxymethylbilane synthase (EC 2.5.1.61). Genes: Hmbs (MOTALB_R11336, A0A7K5BPM0)
  4 porphobilinogen + H2O = hydroxymethylbilane + 4 NH4(+) [RHEA:13185]
Step 3 of 4: uroporphyrinogen-III synthase (EC 4.2.1.75). Genes: Uros (MOTALB_R03082, A0A7K5BYE2)
  hydroxymethylbilane = uroporphyrinogen III + H2O [RHEA:18965]
Step 4 of 4: uroporphyrinogen decarboxylase (EC 4.1.1.37). Genes: Urod (MOTALB_R04345, A0A7K5BYU5)
  uroporphyrinogen III + 4 H(+) = coproporphyrinogen III + 4 CO2 [RHEA:19865]
  uroporphyrinogen I + 4 H(+) = coproporphyrinogen I + 4 CO2 [RHEA:31239]

Sub-pathway: protoporphyrinogen-IX from coproporphyrinogen-III (O2 route)
Step 1 of 1: coproporphyrinogen oxidase (EC 1.3.3.3). Genes: Cpox (MOTALB_R05730, A0A7K5C8V8)
  coproporphyrinogen III + O2 + 2 H(+) = protoporphyrinogen IX + 2 CO2 + 2 H2O [RHEA:18257]

Pathway: protoporphyrin-IX biosynthesis (porphyrin-containing compound metabolism) in Motacilla alba.
